Organism: Arabidopsis thaliana
Source: PlantRegMap
Method: promoter motif matches that lie in conserved elements or pass the FunTFBS conservation filter

Targets with a functional binding site (FunTFBS) (39):
AT3G59430, HTA12, AT4G15545, SHI, AAC2, AT2G39415, XBAT32, AT1G14490, UMAMIT1, NPY2, AT2G14810, AT3G49890, TRFL1, AT5G44495, TRM21, MAKR1, AT5G47180, AT3G41761, APTX, AT5G19060, COBL11, ATRER1C1, AT1G11520, AT2G05220, AT5G26080,
AGD1, AT1G19430, AT3G04490, NAC070, AT4G23530, AT3G54100, AT3G27090, AT1G80060, EXPA17, AUX1, AT4G29310, AT2G40710, AT2G39640, ROP1

Targets with a motif in a conserved element (351):
4CL1 ABCE3 ABCG32 ACP3 ACT1 ALPHA-VPE ARO1 AT1G01910 AT1G01920 AT1G02890 AT1G03150 AT1G04390 AT1G04945 AT1G06030 AT1G09490 AT1G09640 AT1G12310 AT1G14345 AT1G16025 AT1G17330 AT1G18265 AT1G18420 AT1G21200 AT1G22270 AT1G23560
AT1G25390 AT1G25530 AT1G31000 AT1G44414 AT1G45163 AT1G52930 AT1G53163 AT1G53530 AT1G55625 AT1G62590 AT1G63390 AT1G63400 AT1G64107 AT1G65020 AT1G65230 AT1G66800 AT1G68420 AT1G68730 AT1G68872 AT1G68875 AT1G69070 AT1G69160 AT1G71210 AT1G72090 AT1G72170
AT1G73450 AT1G74929 AT1G76770 AT1G77122 AT1G77280 AT1G79660 AT1G79780 AT2G02510 AT2G04540 AT2G07672 AT2G07825 AT2G07827 AT2G14255 AT2G16750 AT2G17020 AT2G17030 AT2G23093 AT2G23390 AT2G24370 AT2G24380 AT2G24390 AT2G28480 AT2G28920 AT2G31370 AT2G32090
AT2G32850 AT2G32970 AT2G33520 AT2G35810 AT2G35820 AT2G35859 AT2G36885 AT2G39530 AT2G39690 AT2G39910 AT2G41080 AT2G41225 AT2G41670 AT2G41760 AT2G42425 AT2G42510 AT2G43865 AT2G44730 AT2G44735 AT2G45023 AT2G45030 AT2G45530 AT2G45860 AT2G46150 AT2G46520
AT2G47895 AT2G48080 AT3G01170 AT3G04350 AT3G04850 AT3G04860 AT3G05610 AT3G06320 AT3G06460 AT3G07890 AT3G08750 AT3G08910 AT3G09670 AT3G16710 AT3G19274 AT3G20200 AT3G21540 AT3G21610 AT3G30380 AT3G43250 AT3G45525 AT3G47675 AT3G47940 AT3G50850 AT3G52440
AT3G52860 AT3G55160 AT3G56020 AT3G56470 AT3G57570 AT3G58050 AT3G58530 AT3G60380 AT3G60860 AT3G61010 AT3G61720 AT3G62370 AT3G63290 AT4G00752 AT4G00890 AT4G02900 AT4G03635 AT4G10815 AT4G13440 AT4G14358 AT4G17085 AT4G17210 AT4G18596 AT4G19150 AT4G19220
AT4G19985 AT4G20100 AT4G22390 AT4G22860 AT4G25770 AT4G26055 AT4G26400 AT4G26480 AT4G26542 AT4G26965 AT4G28652 AT4G29260 AT4G29390 AT4G32620 AT4G32990 AT4G33500 AT4G33670 AT4G35030 AT4G39986 AT5G01365 AT5G02830 AT5G03370 AT5G04020 AT5G04730 AT5G05070
AT5G07950 AT5G08670 AT5G08690 AT5G09280 AT5G09443 AT5G10130 AT5G10700 AT5G10710 AT5G12850 AT5G14980 AT5G16220 AT5G17270 AT5G18150 AT5G18790 AT5G20220 AT5G22760 AT5G23130 AT5G24600 AT5G25070 AT5G26114 AT5G27970 AT5G39535 AT5G43410 AT5G47690 AT5G50562
AT5G52670 AT5G53850 AT5G54970 AT5G57080 AT5G58110 AT5G62580 AT5G62840 AT5G63550 AT5G64160 AT5G65490 AT5G67510 ATCG00370 ATCG00950 ATCG00960 ATCG00970 ATCG01160 ATCG01170 ATCG01180 ATDAD1 ATMG00060 ATMG01050 atpF ATXRCC1 BET10 BGAL14
BIM3 BPS1 BRXL4 BSK1 BST1 BUG22 C2 CCD1 CINV2 CNGC18 COP13 CPK1 CRY3 DAD1 DAG2 DME DPB2 E2F1 EBS1 emb2737 EMB2769 EMB2804 FBL17 FLS1 FRS1
GASA5 GATA1 GCL2 GPCR GPX7 GSL11 GTE7 HDG11 HMT-1 HVA22K IMD2 IQD27 ISPD ISPF JASON JAZ10 KIWI LBD41 LCV1 LON2 LPPbeta MAT3 MED22B MIR852 MKK10
MLH1 MPK9 MS3 MSH6 MYB42 MYB70 NAC015 NADK3 NAGK NEF1 NHL22 NHL25 NIH NIT4 NRT2.5 NUP155 OVA1 PAB6 PDC2 PDIL1-5 PDIL5-1 PDV2 PFK2 PFT1 PI-4KBETA2
POP4 PP2A-3 PP2A-4 PRS3 PS1 PSRP6 PTP1 QUA1 RABA1i RAD23B RAD5 RALF23 RFC3 RK3 RLK902 RMI1 RPK2 RPL3P SAD2 SCL21 SCRL11 SERAT3;2 SHM6 SKIP2 SOFL2
STY1 SUVH3 TAFII21 TAS2 TEL2 Tic20-I TIC21 TIR1 TPPH TPPJ TRM10 TRM4 TSK U4.2 UNE16 UPL1 VFB2 VPS20.2 VSR7 VTI13 WRKY29 YLMG2 YLS9 YUC4 ZIM
ZIP9

Regulon: LBD16 targets
Transcription factor gene: AT2G42430
Family: LBD
Product: lateral organ boundaries-domain 16
